Tyrosine metabolism in Chitinimonas koreensis DSM 17726
Subsystem of EMBL GEMs Chitinimonas koreensis DSM 17726, a genome-scale metabolic model of Chitinimonas koreensis DSM 17726. It holds 6 reactions and 5 genes.
The model file names no subsystems; reactions are grouped by the subsystem or pathway that their identifiers have in BiGG, VMH, KEGG or MetaCyc, so a group may be only a fragment of its pathway.

1. 4 Hydroxyphenylpyruvateoxygen oxidoreductase, EC 1.13.11.27
   3-(4-Hydroxyphenyl)pyruvate + O2 => CO2 + Homogentisate  (cytosol)
   Genes: WP_028444507.1

2. Homogentisateoxygen 1 2 oxidoreductase  decyclizing, EC 1.13.11.5
   O2 + Homogentisate => H+ + 4 Maleylacetoacetate  (cytosol)

3. Maleylacetoacetate isomerase, EC 5.2.1.2
   4 Maleylacetoacetate => 4 Fumarylacetoacetate  (cytosol)
   Genes: WP_028444503.1

4. Fumarylacetoacetase, EC 3.7.1.2
   H2O + 4 Fumarylacetoacetate => Acetoacetate + Fumarate + H+  (cytosol)

5. 4 carboxy 2 hydroxymuconate 6 semialdehyde dehydrogenase, EC 1.2.1.60
   H2O + Nicotinamide adenine dinucleotide + 2-Hydroxy-5-carboxymethylmuconate-Semialdehyde => 2 H+ + Nicotinamide adenine dinucleotide - reduced + 5-Carboxymethyl-2-hydroxymuconate  (cytosol)

6. 2-hydroxyhepta-2,4-diene-1,7-dioate isomerase
   2-Hydroxyhepta-2-4-dienedioate <=> 2-Oxohept-3-ene-1,7-dioate  (cytosol)
   Genes: WP_028445160.1 or WP_028445312.1 or WP_028447127.1

Genes: WP_028444507.1, WP_028445160.1, WP_028445312.1, WP_028447127.1, WP_028444503.1